Vesicle trafficking > ER export trafficking > Coat protein II (COPII) coatomer machinery > coat protein complex > scaffolding component Sec31
Vanilla planifolia, MapMan bin assignment (PLAZA 5.0)

Identifier: 22.1.1.1.2
Parent bin: Vesicle trafficking > ER export trafficking > Coat protein II (COPII) coatomer machinery > coat protein complex

Genes assigned to this bin (2):
- HPP92_001385
- HPP92_001386
